N-acetylmuramate degradation in Algoriphagus machipongonensis

Class: Amino-sugar metabolism. Proteins placed by automatic annotation (unreviewed entries).

Member: N-acetylmuramic acid 6-phosphate etherase (EC 4.2.1.126). Genes: murQ (ALPR1_21221, E2RUC6)
  N-acetyl-D-muramate 6-phosphate + H2O = N-acetyl-D-glucosamine 6-phosphate + (R)-lactate [RHEA:26410]
